Organism: Lonicera japonica
Source: MapMan bin assignment (PLAZA 5.0)

Genes assigned to this bin (2):
- Lj7A602G44
- Lj8C139T3

MapMan bin: Vesicle trafficking > post-Golgi trafficking > vesicle tethering > RAB-GTPase activities > B-class RAB GTPase
Identifier: 22.3.4.1.2
Parent bin: Vesicle trafficking > post-Golgi trafficking > vesicle tethering > RAB-GTPase activities
